Pathway: Dioxin degradation - Paraburkholderia dioscoreae
KEGG pathway pdio00621
Organism: Paraburkholderia dioscoreae (Prokaryotes > Bacteria > Betaproteobacteria > Paraburkholderia)
Genes are placed on KEGG's reference pathway by orthology. The organism may not use every step.
Class: Metabolism > Xenobiotics biodegradation and metabolism

Dioxins and dioxin-like compounds, including PCDDs, PCDFs and PCBs, are persistent organic pollutants (POPs) that are resistant to environmental degradation. However, POPs can be degraded by certain microorganisms with acquisition of a novel set of enzymes, such as biphenyl degradation by Paraburkholderia xenovorans LB400 involving four novel enzymes encoded in operon-like structures. DDT, another POP, and carbazol are also known to be degraded in similar pathways.

Reactions
* 2-Hydroxy-2,4-pentadienoate => 4-Hydroxy-2-oxopentanoate. 2-Hydroxy-2,4-pentadienoate + H2O <=> 4-Hydroxy-2-oxopentanoate (R02601, EC 4.2.1.80). Catalysed by 2-keto-4-pentenoate hydratase: mhpD (PDMSB3_0765.1).
* 4-Hydroxy-2-oxopentanoate => Pyruvate + Acetaldehyde. Acetaldehyde + Pyruvate <=> 4-Hydroxy-2-oxopentanoate (R00750, EC 4.1.3.39). Catalysed by 4-hydroxy 2-oxovalerate aldolase: mhpE (PDMSB3_0767.1).
* Acetaldehyde => Acetyl-CoA. Acetaldehyde + CoA + NAD+ <=> Acetyl-CoA + NADH + H+ (R00228, EC 1.2.1.10). Catalysed by acetaldehyde dehydrogenase: mhpF (PDMSB3_0766.1).

Other genes on the map
* PDMSB3_2337: 2-keto-4-pentenoate hydratase
